Pathway: Fatty acid degradation - Purpureocillium takamizusanense
KEGG pathway ptkz00071
Organism: Purpureocillium takamizusanense (Eukaryotes > Fungi > Ascomycetes > Sordariomycetes)
Projected from a reference pathway through KEGG orthologs, so not all of it need apply to this organism.
Class: Metabolism > Lipid metabolism

[beta-Oxidation (module M00087, partly present)]
(1) Palmitoyl-CoA => trans-Hexadec-2-enoyl-CoA. Palmitoyl-CoA + FAD <=> trans-Hexadec-2-enoyl-CoA + FADH2 (R01279, EC 1.3.8.7). Catalysed by acyl-CoA dehydrogenase: JDV02_004925, JDV02_008703.
(2) trans-Hexadec-2-enoyl-CoA <=> (S)-3-Hydroxyhexadecanoyl-CoA. (S)-3-Hydroxyhexadecanoyl-CoA <=> trans-Hexadec-2-enoyl-CoA + H2O (R04738, EC 4.2.1.17). Catalysed by enoyl-CoA hydratase: JDV02_000878, JDV02_003185.
(3) (S)-3-Hydroxyhexadecanoyl-CoA <=> 3-Oxopalmitoyl-CoA. Reaction R04737. No gene is listed for this step.
(4) 3-Oxopalmitoyl-CoA <=> Tetradecanoyl-CoA + Acetyl-CoA. Tetradecanoyl-CoA + Acetyl-CoA <=> CoA + 3-Oxopalmitoyl-CoA (R03991, EC 2.3.1.16). Catalysed by acetyl-CoA acyltransferase 1: JDV02_002346, POT1 (JDV02_004538), JDV02_008614.
(5) Tetradecanoyl-CoA => trans-Tetradec-2-enoyl-CoA. Tetradecanoyl-CoA + FAD <=> trans-Tetradec-2-enoyl-CoA + FADH2 (R03990, EC 1.3.8.7). Catalysed by acyl-CoA dehydrogenase: JDV02_004925, JDV02_008703.
(6) trans-Tetradec-2-enoyl-CoA <=> (S)-3-Hydroxytetradecanoyl-CoA. (S)-3-Hydroxytetradecanoyl-CoA <=> trans-Tetradec-2-enoyl-CoA + H2O (R04740, EC 4.2.1.17). Catalysed by enoyl-CoA hydratase: JDV02_000878, JDV02_003185.
(7) (S)-3-Hydroxytetradecanoyl-CoA <=> 3-Oxotetradecanoyl-CoA. Reaction R04739. No gene is listed for this step.
(8) 3-Oxotetradecanoyl-CoA <=> Lauroyl-CoA + Acetyl-CoA. Lauroyl-CoA + Acetyl-CoA <=> CoA + 3-Oxotetradecanoyl-CoA (R03858, EC 2.3.1.16). Catalysed by acetyl-CoA acyltransferase 1: JDV02_002346, POT1, JDV02_008614.
(9) Lauroyl-CoA => 2-trans-Dodecenoyl-CoA. Lauroyl-CoA + FAD <=> 2-trans-Dodecenoyl-CoA + FADH2 (R03857, EC 1.3.8.7). Catalysed by acyl-CoA dehydrogenase: JDV02_004925, JDV02_008703.
(10) 2-trans-Dodecenoyl-CoA <=> (S)-3-Hydroxydodecanoyl-CoA. (S)-3-Hydroxydodecanoyl-CoA <=> 2-trans-Dodecenoyl-CoA + H2O (R04170, EC 4.2.1.17). Catalysed by enoyl-CoA hydratase: JDV02_000878, JDV02_003185.
(11) (S)-3-Hydroxydodecanoyl-CoA <=> 3-Oxododecanoyl-CoA. Reaction R04741. No gene is listed for this step.
(12) 3-Oxododecanoyl-CoA <=> Decanoyl-CoA + Acetyl-CoA. Decanoyl-CoA + Acetyl-CoA <=> CoA + 3-Oxododecanoyl-CoA (R04742, EC 2.3.1.16). Catalysed by acetyl-CoA acyltransferase 1: JDV02_002346, POT1, JDV02_008614.
(13) Decanoyl-CoA => trans-Dec-2-enoyl-CoA. Decanoyl-CoA + FAD <=> trans-Dec-2-enoyl-CoA + FADH2 (R04754, EC 1.3.8.7). Catalysed by acyl-CoA dehydrogenase: JDV02_004925, JDV02_008703.
(14) trans-Dec-2-enoyl-CoA <=> (S)-Hydroxydecanoyl-CoA. (S)-Hydroxydecanoyl-CoA <=> trans-Dec-2-enoyl-CoA + H2O (R04744, EC 4.2.1.17). Catalysed by enoyl-CoA hydratase: JDV02_000878, JDV02_003185.
(15) (S)-Hydroxydecanoyl-CoA <=> 3-Oxodecanoyl-CoA. Reaction R04743. No gene is listed for this step.
(16) 3-Oxodecanoyl-CoA <=> Octanoyl-CoA + Acetyl-CoA. Octanoyl-CoA + Acetyl-CoA <=> CoA + 3-Oxodecanoyl-CoA (R03778, EC 2.3.1.16). Catalysed by acetyl-CoA acyltransferase 1: JDV02_002346, POT1, JDV02_008614.
(17) Octanoyl-CoA => trans-Oct-2-enoyl-CoA. Octanoyl-CoA + FAD <=> trans-Oct-2-enoyl-CoA + FADH2 (R03777, EC 1.3.8.7). Catalysed by acyl-CoA dehydrogenase: JDV02_004925, JDV02_008703.
(18) trans-Oct-2-enoyl-CoA <=> (S)-3-Hydroxyoctanoyl-CoA. (S)-3-Hydroxyoctanoyl-CoA <=> trans-Oct-2-enoyl-CoA + H2O (R04746, EC 4.2.1.17). Catalysed by enoyl-CoA hydratase: JDV02_000878, JDV02_003185.
(19) (S)-3-Hydroxyoctanoyl-CoA <=> 3-Oxooctanoyl-CoA. Reaction R04745. No gene is listed for this step.
(20) 3-Oxooctanoyl-CoA <=> Hexanoyl-CoA + Acetyl-CoA. Hexanoyl-CoA + Acetyl-CoA <=> CoA + 3-Oxooctanoyl-CoA (R04747, EC 2.3.1.16). Catalysed by acetyl-CoA acyltransferase 1: JDV02_002346, POT1, JDV02_008614.
(21) Hexanoyl-CoA => trans-Hex-2-enoyl-CoA. Hexanoyl-CoA + FAD <=> trans-Hex-2-enoyl-CoA + FADH2 (R04751, EC 1.3.8.5, 1.3.8.7). Catalysed by acyl-CoA dehydrogenase: JDV02_004925, JDV02_008703; short-chain 2-methylacyl-CoA dehydrogenase: JDV02_000022.
(22) trans-Hex-2-enoyl-CoA <=> (S)-Hydroxyhexanoyl-CoA. (S)-Hydroxyhexanoyl-CoA <=> trans-Hex-2-enoyl-CoA + H2O (R04749, EC 4.2.1.17). Catalysed by enoyl-CoA hydratase: JDV02_000878, JDV02_003185.
(23) (S)-Hydroxyhexanoyl-CoA <=> 3-Oxohexanoyl-CoA. Reaction R04748. No gene is listed for this step.
(24) 3-Oxohexanoyl-CoA <=> Butanoyl-CoA + Acetyl-CoA. Acetyl-CoA + Butanoyl-CoA <=> CoA + 3-Oxohexanoyl-CoA (R01177, EC 2.3.1.16, 2.3.1.9). Catalysed by acetyl-CoA C-acetyltransferase: JDV02_007658, ERG10 (JDV02_008990); acetyl-CoA acyltransferase 1: JDV02_002346, POT1, JDV02_008614.
(25) Butanoyl-CoA => Crotonoyl-CoA. Butanoyl-CoA + FAD <=> FADH2 + Crotonoyl-CoA (R01175, EC 1.3.8.7). Catalysed by acyl-CoA dehydrogenase: JDV02_004925, JDV02_008703; short-chain 2-methylacyl-CoA dehydrogenase: JDV02_000022.
(26) Crotonoyl-CoA <=> (S)-3-Hydroxybutanoyl-CoA. (S)-3-Hydroxybutanoyl-CoA <=> Crotonoyl-CoA + H2O (R03026, EC 4.2.1.17). Catalysed by enoyl-CoA hydratase: JDV02_000878, JDV02_003185.
(27) (S)-3-Hydroxybutanoyl-CoA <=> Acetoacetyl-CoA. Reaction R01975. No gene is listed for this step.
(28) Acetoacetyl-CoA <=> Acetyl-CoA. 2 Acetyl-CoA <=> CoA + Acetoacetyl-CoA (R00238, EC 2.3.1.16, 2.3.1.9). Catalysed by acetyl-CoA C-acetyltransferase: JDV02_007658, ERG10; acetyl-CoA acyltransferase 1: JDV02_002346, POT1, JDV02_008614.

[Further reactions]
  Hexadecanoic acid <=> Palmitoyl-CoA. ATP + Hexadecanoic acid + CoA <=> AMP + Palmitoyl-CoA + Diphosphate (R01280, EC 6.2.1.3). Catalysed by long-chain-fatty-acid---CoA ligase: FAA4 (JDV02_004631), FAA2 (JDV02_006442).
  Glutaryl-CoA => Crotonoyl-CoA. Glutaryl-CoA + FAD <=> FADH2 + Crotonoyl-CoA + CO2 (R02487, EC 1.3.8.6). Catalysed by glutaryl-CoA dehydrogenase: JDV02_003975.
  cis,cis-3,6-Dodecadienoyl-CoA <=> trans,cis-Lauro-2,6-dienoyl-CoA (R04756, EC 5.3.3.8). Catalysed by Delta3-Delta2-enoyl-CoA isomerase: ECI1 (JDV02_007377).
  Primary alcohol <=> Aldehyde. Primary alcohol + NAD+ <=> Aldehyde + NADH + H+ (R00623, EC 1.1.1.1). Catalysed by S-(hydroxymethyl)glutathione dehydrogenase / alcohol dehydrogenase: FDH1_2 (JDV02_006696); alcohol dehydrogenase, propanol-preferring: ADH1 (JDV02_005969).
  Aldehyde <=> Fatty acid. Aldehyde + NAD+ + H2O <=> Fatty acid + NADH + H+ (R00631, EC 1.2.1.3). Catalysed by aldehyde dehydrogenase (NAD+): JDV02_000098, JDV02_002801, ALD5 (JDV02_006361), ALD2_1 (JDV02_006543), ALD2_3 (JDV02_010586).
  Fatty acid => alpha-Hydroxy fatty acid. [Reduced NADPH---hemoprotein reductase] + Fatty acid + Oxygen <=> alpha-Hydroxy fatty acid + [Oxidized NADPH---hemoprotein reductase] + H2O (R04121, EC 1.14.14.1). Catalysed by cytochrome P450 / NADPH-cytochrome P450 reductase: JDV02_007964.

[Modules complete in this genome]
  beta-Oxidation, acyl-CoA synthesis (M00086)
